Membrane Metabolism in Actinopolymorpha alba DSM 45243
Subsystem of EMBL GEMs Actinopolymorpha alba DSM 45243, a genome-scale metabolic model of Actinopolymorpha alba DSM 45243. It holds 10 reactions and 3 genes.
The model file names no subsystems; reactions are grouped by the subsystem or pathway that their identifiers have in BiGG, VMH, KEGG or MetaCyc, so a group may be only a fragment of its pathway.

- 3 H+ + (S)-Methylmalonyl-CoA + 2 NADPH + Arachidic acid => CO2 + CoA + H2O + 2 NADP+ + Methyl behenic acid in the cytosol. FASm220, encoded by WP_020578012.1.
- 3 H+ + (S)-Methylmalonyl-CoA + 2 NADPH + Methyl behenic acid => CO2 + CoA + H2O + 2 NADP+ + Dimethyl lignoceric acid in the cytosol. FASm240, encoded by WP_020578012.1.
- 3 H+ + (S)-Methylmalonyl-CoA + 2 NADPH + Dimethyl lignoceric acid => CO2 + CoA + H2O + 2 NADP+ + Tri-methyl hexacosanoate in the cytosol. FASm260, encoded by WP_020578012.1.
- 3 H+ + (S)-Methylmalonyl-CoA + 2 NADPH + Tri-methyl hexacosanoate => CO2 + CoA + H2O + 2 NADP+ + Tetra-methyl octacosanoate in the cytosol. FASm280, encoded by WP_020578012.1.
- 2 H+ + 2 Tetra-methyl octacosanoate + Phthiocerol A => 2 H2O + Phthiocerol dimycocerosate A (Mtb) in the cytosol. PDIMAS, no gene assigned.
- 5 L Glutamyl L alanine => L-Alanine + 5-Oxoproline in the cytosol. GGLUCT2, no gene assigned.
- 14 H+ + 2 Malonyl-CoA + 2 (S)-Methylmalonyl-CoA + 10 NADPH + Eicosanoyl-ACP (n-C20:0) => 2 CO2 + 4 CoA + 5 H2O + 10 NADP+ + Phthiocerol precursor bound ACP in the cytosol. PREPTHS, encoded by WP_020575499.1 and WP_020575500.1.
- H2O + Phthiocerol precursor bound ACP => Acyl carrier protein + H+ + Phthiocerol precursor in the cytosol. PREPHACPH, no gene assigned.
- H+ + Phthiocerol precursor => CO2 + Phthiodolone in the cytosol. PHTHDLS, no gene assigned.
- S-Adenosyl-L-methionine + NADPH + Phthiodolone => S-Adenosyl-L-homocysteine + NADP+ + Phthiocerol A in the cytosol. PHTHS, no gene assigned.

Genes: WP_020578012.1, WP_020575499.1, WP_020575500.1